Pathway: Terpenoid backbone biosynthesis - Snodgrassella communis
KEGG pathway scom00900
Organism: Snodgrassella communis (Prokaryotes > Bacteria > Betaproteobacteria > Snodgrassella)
Genes are placed on KEGG's reference pathway by orthology. The organism may not use every step.
Only part of this genome's gene assignments is listed here.
Class: Metabolism > Metabolism of terpenoids and polyketides

C5 isoprenoid biosynthesis, non-mevalonate pathway (module M00096, partly present)
1) D-Glyceraldehyde 3-phosphate + Pyruvate <=> 1-Deoxy-D-xylulose 5-phosphate. Pyruvate + D-Glyceraldehyde 3-phosphate <=> 1-Deoxy-D-xylulose 5-phosphate + CO2 (R05636, EC 2.2.1.7). Catalysed by 1-deoxy-D-xylulose-5-phosphate synthase: dxs (PYG29_02375).
2) 1-Deoxy-D-xylulose 5-phosphate => 2-C-Methyl-D-erythritol 4-phosphate. 2-C-Methyl-D-erythritol 4-phosphate + NADP+ <=> 1-Deoxy-D-xylulose 5-phosphate + NADPH + H+ (R05688, EC 1.1.1.267). Catalysed by 1-deoxy-D-xylulose-5-phosphate reductoisomerase: ispC (PYG29_00965).
3) 2-C-Methyl-D-erythritol 4-phosphate => 4-(Cytidine 5'-diphospho)-2-C-methyl-D-erythritol. 2-C-Methyl-D-erythritol 4-phosphate + CTP <=> 4-(Cytidine 5'-diphospho)-2-C-methyl-D-erythritol + Diphosphate (R05633, EC 2.7.7.60). Catalysed by 2-C-methyl-D-erythritol 4-phosphate cytidylyltransferase: ispD (PYG29_08585).
4) 4-(Cytidine 5'-diphospho)-2-C-methyl-D-erythritol => 2-Phospho-4-(cytidine 5'-diphospho)-2-C-methyl-D-erythritol. 4-(Cytidine 5'-diphospho)-2-C-methyl-D-erythritol + ATP <=> 2-Phospho-4-(cytidine 5'-diphospho)-2-C-methyl-D-erythritol + ADP (R05634, EC 2.7.1.148). Catalysed by 4-diphosphocytidyl-2-C-methyl-D-erythritol kinase: ispE (PYG29_05935).
5) 2-Phospho-4-(cytidine 5'-diphospho)-2-C-methyl-D-erythritol => 2-C-Methyl-D-erythritol 2,4-cyclodiphosphate. 2-Phospho-4-(cytidine 5'-diphospho)-2-C-methyl-D-erythritol <=> 2-C-Methyl-D-erythritol 2,4-cyclodiphosphate + CMP (R05637, EC 4.6.1.12). Catalysed by 2-C-methyl-D-erythritol 2,4-cyclodiphosphate synthase: ispF (PYG29_08580).
6) 2-C-Methyl-D-erythritol 2,4-cyclodiphosphate => 1-Hydroxy-2-methyl-2-butenyl 4-diphosphate. 2-C-Methyl-D-erythritol 2,4-cyclodiphosphate + 2 Reduced ferredoxin <=> 1-Hydroxy-2-methyl-2-butenyl 4-diphosphate + H2O + 2 Oxidized ferredoxin (R08689, EC 1.17.7.1). Catalysed by (E)-4-hydroxy-3-methylbut-2-enyl-diphosphate synthase: ispG (PYG29_07065). Alternatively: 1-Hydroxy-2-methyl-2-butenyl 4-diphosphate + H2O + Oxidized flavodoxin <=> 2-C-Methyl-D-erythritol 2,4-cyclodiphosphate + Reduced flavodoxin (R10859, EC 1.17.7.3). Catalysed by (E)-4-hydroxy-3-methylbut-2-enyl-diphosphate synthase: ispG.
7) 1-Hydroxy-2-methyl-2-butenyl 4-diphosphate => Isopentenyl diphosphate. 1-Hydroxy-2-methyl-2-butenyl 4-diphosphate + 2 Reduced ferredoxin + 2 H+ <=> Isopentenyl diphosphate + 2 Oxidized ferredoxin + H2O (R05884, EC 1.17.7.4). Catalysed by 4-hydroxy-3-methylbut-2-en-1-yl diphosphate reductase: ispH (PYG29_03590).
8) Isopentenyl diphosphate <=> Dimethylallyl diphosphate. Reaction R01123.

C10-C20 isoprenoid biosynthesis, bacteria (module M00364, partly present)
1) Dimethylallyl diphosphate + Isopentenyl diphosphate => Geranyl diphosphate. Dimethylallyl diphosphate + Isopentenyl diphosphate <=> Diphosphate + Geranyl diphosphate (R01658, EC 2.5.1.1). Catalysed by farnesyl diphosphate synthase: PYG29_01235.
2) Geranyl diphosphate + Isopentenyl diphosphate => trans,trans-Farnesyl diphosphate. Geranyl diphosphate + Isopentenyl diphosphate <=> Diphosphate + trans,trans-Farnesyl diphosphate (R02003, EC 2.5.1.10). Catalysed by farnesyl diphosphate synthase: PYG29_01235.
3) trans,trans-Farnesyl diphosphate + Isopentenyl diphosphate => Geranylgeranyl diphosphate. Reaction R02061.

Further reactions
- Acetyl-CoA <=> Acetoacetyl-CoA. 2 Acetyl-CoA <=> CoA + Acetoacetyl-CoA (R00238, EC 2.3.1.9). Catalysed by acetyl-CoA C-acetyltransferase: PYG29_03025, PYG29_03535.
- trans-Anhydromevalonate 5-phosphate => Isopentenyl phosphate. trans-Anhydromevalonate 5-phosphate <=> Isopentenyl phosphate + CO2 (R12895, EC 4.1.1.126). Catalysed by flavin prenyltransferase: PYG29_09375.
- 1-Hydroxy-2-methyl-2-butenyl 4-diphosphate => Dimethylallyl diphosphate. Dimethylallyl diphosphate + 2 Oxidized ferredoxin + H2O <=> 1-Hydroxy-2-methyl-2-butenyl 4-diphosphate + 2 Reduced ferredoxin + 2 H+ (R08210, EC 1.17.7.4). Catalysed by 4-hydroxy-3-methylbut-2-en-1-yl diphosphate reductase: ispH.
- trans,trans-Farnesyl diphosphate => di-trans,poly-cis-Undecaprenyl diphosphate. trans,trans-Farnesyl diphosphate + 8 Isopentenyl diphosphate <=> di-trans,poly-cis-Undecaprenyl diphosphate + 8 Diphosphate (R06447, EC 2.5.1.31). Catalysed by undecaprenyl diphosphate synthase: PYG29_00975.
- trans,trans-Farnesyl diphosphate => all-trans-Octaprenyl diphosphate. trans,trans-Farnesyl diphosphate + 5 Isopentenyl diphosphate <=> all-trans-Octaprenyl diphosphate + 5 Diphosphate (R09248, EC 2.5.1.90). Catalysed by octaprenyl-diphosphate synthase: PYG29_03900.
- S-Farnesyl protein => Protein C-terminal S-farnesyl-L-cysteine. S-Farnesyl protein + H2O <=> Protein C-terminal S-farnesyl-L-cysteine + Peptide (R09845, EC 3.4.24.84). Catalysed by STE24 endopeptidase: PYG29_02190.
